Organism: Croceibacterium soli. Proteins placed by automatic annotation (unreviewed entries).

Sub-pathway: 5-aminolevulinate from glycine
Step 1 of 1: 5-aminolevulinate synthase (EC 2.3.1.37). Genes: hemA (GRI75_06620, A0A6I4UUX6)
  succinyl-CoA + glycine + H(+) = 5-aminolevulinate + CO2 + CoA [RHEA:12921]

Sub-pathway: coproporphyrinogen-III from 5-aminolevulinate
Step 1 of 4: porphobilinogen synthase (EC 4.2.1.24). Genes: hemB (GRI75_00745, A0A6I4URD0)
  2 5-aminolevulinate = porphobilinogen + 2 H2O + H(+) [RHEA:24064]
Step 2 of 4: hydroxymethylbilane synthase (EC 2.5.1.61). Genes: hemC (GRI75_07170, A0A6I4UR97)
  4 porphobilinogen + H2O = hydroxymethylbilane + 4 NH4(+) [RHEA:13185]
Step 4 of 4: uroporphyrinogen decarboxylase (EC 4.1.1.37). Genes: hemE (GRI75_00855, A0A6I4UMG5)
  uroporphyrinogen III + 4 H(+) = coproporphyrinogen III + 4 CO2 [RHEA:19865]

Sub-pathway: protoporphyrin-IX from protoporphyrinogen-IX
Step 1 of 1. Genes: GRI75_00850 (A0A6I4UMI5)
  protoporphyrinogen IX + 3 A = protoporphyrin IX + 3 AH2 [RHEA:62000]

Pathway: protoporphyrin-IX biosynthesis (porphyrin-containing compound metabolism) in Croceibacterium soli.
